Pathway: RNA degradation - Streptococcus zhangguiae
KEGG pathway szg03018
Organism: Streptococcus zhangguiae (Prokaryotes > Bacteria > Bacilli > Streptococcus)
The steps and any description are KEGG's general ones. This genome's genes are matched to them by orthology.
Only part of this genome's gene assignments is listed here.
Class: Genetic Information Processing > Folding, sorting and degradation

The correct processing, quality control and turnover of cellular RNA molecules are critical to many aspects in the expression of genetic information. In eukaryotes, two major pathways of mRNA decay exist and both pathways are initiated by poly(A) shortening of the mRNA. In the 5' to 3' pathway, this is followed by decapping which then permits the 5' to 3' exonucleolytic degradation of transcripts. In the 3' to 5' pathway, the exosome, a large multisubunit complex, plays a key role. The exosome exists in archaeal cells, too. In bacteria, endoribonuclease E, a key enzyme involved in RNA decay and processing, organizes a protein complex called degradosome. RNase E or R interacts with the phosphate-dependent exoribonuclease polynucleotide phosphorylase, DEAD-box helicases, and additional factors in the RNA-degrading complex.

Genes
  pfkA (J5M87_05750): 6-phosphofructokinase 1 [K00850; EC 2.7.1.11]
  pnp (J5M87_08490): polyribonucleotide nucleotidyltransferase [K00962; EC 2.7.7.8]
  eno (J5M87_06150): enolase 1/2/3 [K01689; EC 4.2.1.11]
  dnaK (J5M87_01280): molecular chaperone DnaK [K04043]
  groL (J5M87_00790): chaperonin GroEL [K04077; EC 5.6.1.7]
  J5M87_02690: DEAD/DEAH box helicase [K05592; EC 5.6.2.7]
  rnr (J5M87_03375): ribonuclease R [K12573; EC 3.1.13.1]
  J5M87_00860: ribonuclease J [K12574; EC 3.1.-.-]
